# Nucleocytoplasmic transport - Anastrepha obliqua (West Indian fruit fly)
KEGG pathway aoq03013
Organism: Anastrepha obliqua (West Indian fruit fly) (Eukaryotes > Animals > Insects > Diptera)
Derived from the reference map by orthology, which does not show that the pathway is active here.
Only part of this genome's gene assignments is listed here.
Class: Genetic Information Processing > Translation

The exchange of molecules between the nucleus and cytoplasm is mediated through nuclear pore complexes (NPCs) embedded in the nuclear envelope. The NPC is composed of highly conserved, distinct structural modules: the inner pore ring, the cytoplasmic and nuclear rings as well as the cytoplasmic filaments and the nuclear basket. Nuclear transport receptors (e.g. importins and exportins) mediate translocation of cargos through the NPC. Cargo proteins harbouring a nuclear export signal (NES) bind to exportins and Ran-GTP to form an export complex in the nucleoplasm. Nuclear export of bulk mRNA is provided by the non-karyopherin transport proteins TAP-p15 in a Ran-GTP-independent manner. Several EJC factors are known to function in mRNA export.

Genes
- eEF1alpha2 (129253065): elongation factor 1-alpha 2 [K03231]
- Nmd3 (129237768): 60S ribosomal export protein NMD3 [K07562]
- Ran (129238915): GTP-binding nuclear protein Ran [K07936]
- Mgtor (129246459): nucleoprotein TPR [K09291]
- lwr (129248472): ubiquitin-conjugating enzyme E2 I [K10577]
- Sumo (129238989): small ubiquitin-related modifier 3 [K12160]
- Nup358 (129235754): E3 SUMO-protein ligase RanBP2 [K12172; EC 2.3.2.-]
- Hel25E (129248052): ATP-dependent RNA helicase UAP56/SUB2 [K12812; EC 5.6.2.7]
- Acn (129247641): apoptotic chromatin condensation inducer in the nucleus [K12875]
- tsu (129244560): RNA-binding protein 8A [K12876]
- mago (129244864): protein mago nashi [K12877]
- Hpr1 (129235974): THO complex subunit 1 [K12878]
- tho2 (129249405): THO complex subunit 2 [K12879]
- tex (129253348): THO complex subunit 3 [K12880]
- Ref1 (129253049): THO complex subunit 4 [K12881]
- Cbp80 (129237584): nuclear cap-binding protein subunit 1 [K12882]
- Cbp20 (129240195): nuclear cap-binding protein subunit 2 [K12883]
- 129236206: ATP-dependent RNA helicase [K13025; EC 5.6.2.7]
- Pnn (129247346): pinin [K13114]
- thoc5 (129248381): THO complex subunit 5 [K13174]
- thoc6 (129241689): THO complex subunit 6 [K13175]
- thoc7 (129236398): THO complex subunit 7 [K13176]
- Sec13 (129236350): protein transport protein SEC13 [K14004]
- sbr (129239638): nuclear RNA export factor [K14284]
- Nxt1 (129245336): NTF2-related export protein 1/2 [K14285]
- Ranbp21 (129237493): exportin-5 [K14289]
- emb (129247096): exportin-1 [K14290]
- Phax (129245414): phosphorylated adapter RNA export protein [K14291]
- Fs(2)Ket (129247058): importin subunit beta-1 [K14293]
- Pym (129242666): partner of Y14 and mago [K14294]
- Nup50 (129245771): nuclear pore complex protein Nup50 [K14295]
- Nup98-96 (129242086): nuclear pore complex protein Nup98-Nup96 [K14297]
- Rae1 (129245564): mRNA export factor [K14298]
- Nup133 (129235443): nuclear pore complex protein Nup133 [K14300]
- Nup107 (129246883): nuclear pore complex protein Nup107 [K14301]
- Nup37 (129243481): nuclear pore complex protein Nup37 [K14302]
- Nup160 (129237288): nuclear pore complex protein Nup160 [K14303]
- Nup75 (129243769): nuclear pore complex protein Nup85 [K14304]
- Nup43 (129247909): nuclear pore complex protein Nup43 [K14305]
- Nup62 (129245023): nuclear pore complex protein Nup62 [K14306]
- 129247045: nuclear pore complex protein Nup58-like [K14307]
- Nup54 (129245360): nuclear pore complex protein Nup54 [K14308]
- 129239563: nuclear pore complex protein Nup93 [K14309]
- Nup205 (129237068): nuclear pore complex protein Nup205 [K14310]
- Nup188 (129244034): nuclear pore complex protein Nup188 [K14311]
- Nup154 (129246815): nuclear pore complex protein Nup155 [K14312]
- Nup35 (129238544): nuclear pore complex protein Nup53 [K14313]
- Gp210 (129243736): nuclear pore complex protein Nup210 [K14314]
- Ndc1 (129236481): nucleoporin NDC1 [K14315]
- mbo (129237372): nuclear pore complex protein Nup88 [K14318]
- RanGAP (129249300): Ran GTPase-activating protein 1 [K14319]
- 129239618: aladin [K14320]
- Bin1 (129253025): histone deacetylase complex subunit SAP18 [K14324]
- RnpS1 (129249658): RNA-binding protein with serine-rich domain 1 [K14325]
- Upf1 (129237206): regulator of nonsense transcripts 1 [K14326; EC 5.6.2.5, 5.6.2.3]
- Upf2 (129237309): regulator of nonsense transcripts 2 [K14327]
- Upf3 (129245845): regulator of nonsense transcripts 3 [K14328]
- Kap-alpha1 (129241359): importin subunit alpha-6/7 [K15042]
- Pen (129247916): importin subunit alpha-1/8 [K15043]
- Tnpo-SR (129247988): transportin-3 [K15436]
- Cse1 (129246846): exportin-2 (importin alpha re-exporter) [K18423]
- Ranbp16 (129237562): exportin-7 [K18460]
- Dbp80 (129237945): ATP-dependent RNA helicase DDX19/DBP5 [K18655; EC 5.6.2.7]
- Gle1 (129244004): nucleoporin GLE1 [K18723]
- 129242092: transportin-1-like [K18752]
- 129240109: importin-4 [K20221]
- Karybeta3 (129242486): importin-5 [K20222]
- msk (129240800): importin-7 [K20223]
- Ipo9 (129250724): importin-9 [K20224]
- Kr-h2 (129247218): transmembrane protein 33 [K20724]
- Kap-alpha3 (129236470): importin subunit alpha-4/3 [K23583]
- Impbeta11 (129244761): importin-11 [K25201]
- ebo (129238548): exportin-6 [K25204]
